Thiamine metabolism in Streptococcus intermedius ATCC 27335
Subsystem of AGORA2 Streptococcus intermedius ATCC 27335, a genome-scale metabolic model of Streptococcus intermedius ATCC 27335, version 2.01. It holds 5 reactions and 10 genes.

1. tRNA uracil 4-sulfurtransferase
   Adenylyl-[ThiS protein] + S-sulfanylcysteine-[IscS protein] + NADPH ⇌ AMP + HS-[IscS protein] + NADP+ + Thiocarboxy-[ThiS protein]  (cytosol)
   Genes: 1316583.3.471_15.peg

2. thiazole phosphate synthesis
   ATP + L-cysteine + 1-deoxy-D-xylulose 5-phosphate + L-tyrosine → 4-Hydroxy-benzyl alcohol + 4-Methyl-5-(2-phosphoethyl)-thiazole + L-alanine + AMP + CO2 + H2O + H+ + Diphosphate  (cytosol)
   Genes: unknown genes and (DQN42_RS02015 [WP_003078307.1] or HMPREF1654_RS05180 or DQN42_RS05870 [WP_003076970.1] or DQN42_RS05875 [WP_003072290.1]) and unknown genes
   MetaNetX MNXR69971

3. Thiamin Pyrophosphokinase (Ec 2.7.6.2)
   ATP + Thiamin → AMP + H+ + Thiamine diphosphate  (cytosol)
   Genes: HMPREF1654_RS03435
   KEGG R00619; MetaNetX MNXR104886

4. thiaminase, EC 3.5.99.2
   H2O + Thiamin → 4-Amino-5-hydroxymethyl-2-methylpyrimidine + 4-Methyl-5-(2-hydroxyethyl)-thiazole + H+  (cytosol)
   Genes: HMPREF1654_RS01380 or DQN42_RS02980 [WP_004233862.1]
   MetaNetX MNXR5106

5. thiamine-phosphate kinase, EC 2.7.4.16
   ATP + Thiamin monophosphate → ADP + Thiamine diphosphate  (cytosol)
   Genes: HMPREF1654_RS03620 or DQN42_RS01105 [WP_003077659.1]

Genes: 1316583.3.471_15.peg, DQN42_RS02015, HMPREF1654_RS05180, DQN42_RS05870, DQN42_RS05875, HMPREF1654_RS03435, HMPREF1654_RS01380, DQN42_RS02980, HMPREF1654_RS03620, DQN42_RS01105